Threonine biosynthesis in Phenylobacterium zucineum HLK1

Genome GCF_000017265.1 (Alphaproteobacteria); 2 of 3 orthologous groups present.

- SrkA, Homoserine kinase (COG2334; EC 2.7.1.39): PHZ_RS16020 (WP_012523437.1, 323 aa)
  L-homoserine + ATP = O-phospho-L-homoserine + ADP + H(+)
- ThrC, Threonine synthase (COG0498; EC 4.2.3.1): PHZ_RS02970 (WP_012521111.1, 462 aa)
  O-phospho-L-homoserine + H2O = L-threonine + phosphate
Not found in this genome: ThrB (COG0083)
